One subsystem of AGORA2 Lachnospiraceae nov ERR2221161, a genome-scale metabolic model of Lachnospiraceae nov ERR2221161, version 2.01: 3 reactions and 6 genes.
Reactions are grouped by the subsystem they have in other AGORA2 strains.

1. lacaldehyde reductase (S-propane-1,2-diol forming), EC 1.1.1.77
   H+ + (S)-lactaldehyde + NADH <-> (S)-propane-1,2-diol + NAD+  (cytoplasm)
   Genes: ERR2221161.contigs.RAST.CDS.488
   Rhea 15936; KEGG R02258; MetaNetX MNXR95714

2. Phosphoglycolate Phosphatase, EC 3.1.3.18
   2-phosphonatoglycolate(3-) + H2O -> glycolate + phosphate  (cytoplasm)
   Genes: ERR2221161.contigs.RAST.CDS.2255 or ERR2221161.contigs.RAST.CDS.1315 or ERR2221161.contigs.RAST.CDS.287
   MetaNetX MNXR4193

3. L(+)-tartrate dehydratase, EC 4.2.1.32
   L-tartrate -> H2O + Oxaloacetate  (cytoplasm)
   Genes: ERR2221161.contigs.RAST.CDS.474 or ERR2221161.contigs.RAST.CDS.473
   MetaNetX MNXR8544

Subsystem: Glyoxylate and dicarboxylate metabolism